External stimuli response > drought > stomatal closure signalling > histone methylase (CAU1/PRMT5)
Panicum hallii, MapMan bin assignment (PLAZA 5.0)

Identifier: 26.5.1.1
Parent bin: External stimuli response > drought > stomatal closure signalling

Genes assigned to this bin (1):
- Pahal.1G031200
